Organism: Lentinus tigrinus ALCF2SS1-6. Proteins placed by automatic annotation (unreviewed entries).

Other members. Genes: L227DRAFT_494575 (A0A5C2SLY3)

Pathway: N-glycan degradation (glycan metabolism) in Lentinus tigrinus ALCF2SS1-6.
